EMBL GEMs Cycloclasticus pugetii PS 1: Glutamate metabolism
Organism: Cycloclasticus pugetii PS 1
3 reactions and 4 genes.
The model file names no subsystems; reactions are grouped by the subsystem or pathway that their identifiers have in BiGG, VMH, KEGG or MetaCyc, so a group may be only a fragment of its pathway.

1. Glutamine synthetase (GLNS), EC 6.3.1.2
   ATP + L-Glutamate + Ammonium → ADP + L-Glutamine + H+ + Phosphate  (cytosol)
   Genes: WP_015004839.1

2. Glutamate synthase (NADPH) (GLUSy), EC 1.4.1.13
   2-Oxoglutarate + L-Glutamine + H+ + NADPH → 2 L-Glutamate + NADP+  (cytosol)
   Genes: WP_015004874.1 and WP_016390280.1

3. Glutamate dehydrogenase  NAD (GLUDxi), EC 1.4.1.4
   L-Glutamate + H2O + NAD+ → 2-Oxoglutarate + H+ + NADH + Ammonium  (cytosol)
   Genes: WP_020162514.1